# O-Antigen repeat unit biosynthesis - Streptomyces cinnabarinus
KEGG pathway scir00542
Organism: Streptomyces cinnabarinus (Prokaryotes > Bacteria > Actinomycetota > Streptomyces)
Genes are placed on KEGG's reference pathway by orthology. The organism may not use every step.
Class: Metabolism > Glycan biosynthesis and metabolism

[Genes]
  STRCI_004361: undecaprenyl/decaprenyl-phosphate alpha-N-acetylglucosaminyl 1-phosphate transferase [K02851; EC 2.7.8.33, 2.7.8.35]
  STRCI_005525: undecaprenyl/decaprenyl-phosphate alpha-N-acetylglucosaminyl 1-phosphate transferase [K02851; EC 2.7.8.33, 2.7.8.35]
